Lysine biosynthesis in Celeribacter neptunius DSM 26471
Subsystem of EMBL GEMs Celeribacter neptunius DSM 26471, a genome-scale metabolic model of Celeribacter neptunius DSM 26471. It holds 3 reactions and 2 genes.
The model file names no subsystems; reactions are grouped by the subsystem or pathway that their identifiers have in BiGG, VMH, KEGG or MetaCyc, so a group may be only a fragment of its pathway.

reaction | equation | compartment | EC | gene rule | PMID
THPAT: L-2,3,4,5-tetrahydrodipicolinate N2-acetyltransferase | Acetyl-CoA + H2O + 2,3,4,5-Tetrahydrodipicolinate -> CoA + N-Acetyl-L-2-amino-6-oxopimelate | cytosol | 2.3.1.89 | WP_090060319.1 | -
ADAPAT: E N-acetyl-L,L-diaminopimelate aminotransferase | L-Glutamate + N-Acetyl-L-2-amino-6-oxopimelate <-> 2-Oxoglutarate + N6-Acetyl-LL-2,6-diaminoheptanedioate | cytosol | 2.6.1.- | WP_090062401.1 | -
DAPDA: N-acetyl-L,L-diaminopimelate deacetylase | H2O + N6-Acetyl-LL-2,6-diaminoheptanedioate <-> LL-2,6-Diaminoheptanedioate + Acetate | cytosol | 3.5.1.47 | - | -

Genes: WP_090062401.1, WP_090060319.1